Organism: Sequoiadendron giganteum
Source: MapMan bin assignment (PLAZA 5.0)

Genes assigned to this bin (3):
- SEGI_34805
- SEGI_02423
- SEGI_03887

MapMan bin: Photosynthesis > photophosphorylation > ATP synthase complex > peripheral CF1 subcomplex > subunit epsilon
Identifier: 1.1.9.2.5
Parent bin: Photosynthesis > photophosphorylation > ATP synthase complex > peripheral CF1 subcomplex
